Acetoin degradation in Actinocatenispora thailandica

Class: Ketone degradation. Proteins placed by automatic annotation (unreviewed entries).

Other members. Genes: acuC (Athai_35160, A0A7R7DQJ8)
